Organism: Alligator mississippiensis. Proteins placed by automatic annotation (unreviewed entries).

Sub-pathway: AMP from IMP
Step 1 of 2: adenylosuccinate synthase (EC 6.3.4.4). Genes: ADSS (Y1Q_0014835, A0A151M233), ADSS (Y1Q_0015830, A0A151MH39)
  IMP + L-aspartate + GTP = N(6)-(1,2-dicarboxyethyl)-AMP + GDP + phosphate + 2 H(+) [RHEA:15753]
Step 2 of 2: adenylosuccinate lyase (EC 4.3.2.2). Genes: ADSL (Y1Q_0024051, A0A151NHH6)
  N(6)-(1,2-dicarboxyethyl)-AMP = fumarate + AMP [RHEA:16853]
  (2S)-2-[5-amino-1-(5-phospho-beta-D-ribosyl)imidazole-4-carboxamido]succinate = 5-amino-1-(5-phospho-beta-D-ribosyl)imidazole-4-carboxamide + fumarate [RHEA:23920]

Pathway: AMP biosynthesis via de novo pathway (purine metabolism) in Alligator mississippiensis.
